L-threonine degradation via oxydo-reductase pathway in Brevundimonas basaltis

Class: Amino-acid degradation. Proteins placed by automatic annotation (unreviewed entries).

Sub-pathway: glycine from L-threonine
Step 2 of 2: glycine C-acetyltransferase (EC 2.3.1.29). Genes: kbl (HNQ67_002076, A0A7W8HZ32)
  glycine + acetyl-CoA = (2S)-2-amino-3-oxobutanoate + CoA [RHEA:20736]
